Organism: Oropetium thomaeum
Source: MapMan bin assignment (PLAZA 5.0)

Component (1):
Ot_Chr4_gn35236

Component (1):
Ot_Chr1_g09277

MapMan bin: DNA damage response > homologous recombination repair (HR) > Smc5-Smc6 complex > NSE5-NSE6 subcomplex
Identifier: 14.3.6.3
Parent bin: DNA damage response > homologous recombination repair (HR) > Smc5-Smc6 complex
Child terms with annotated genes: DNA damage response > homologous recombination repair (HR) > Smc5-Smc6 complex > NSE5-NSE6 subcomplex > component NSE5 (1); DNA damage response > homologous recombination repair (HR) > Smc5-Smc6 complex > NSE5-NSE6 subcomplex > component NSE6/SNI1 (1)
